# Phytohormones > gibberellin > synthesis > gibberellin 3-oxidase

Organism: Arabidopsis thaliana
Source: MapMan bin assignment (Mercator4 X4, Ensembl Plants 39)

Genes assigned to this bin (4):
GA3OX2, GA3OX4, GA3OX3, GA3OX1

Identifier: 11.6.1.6
Parent bin: Phytohormones > gibberellin > synthesis
